Protein homeostasis > ubiquitin-proteasome system > 26S proteasome > 19S regulatory particle > ATPase components > regulatory component RPT1
Carica papaya, MapMan bin assignment (PLAZA 5.0)

Identifier: 19.2.5.2.1.1
Parent bin: Protein homeostasis > ubiquitin-proteasome system > 26S proteasome > 19S regulatory particle > ATPase components

Genes assigned to this bin (1):
- Cpa.g.sc25.205
